Organism: Acer truncatum
Source: MapMan bin assignment (PLAZA 5.0)

Genes assigned to this bin (3):
- Atru.chr3.293
- Atru.chr5.2649
- Atru.chr5.2643

MapMan bin: Cell cycle organisation > cell cycle control > cyclin-dependent regulation > cyclin activities > cyclin (CYL1)
Identifier: 13.1.1.1.10
Parent bin: Cell cycle organisation > cell cycle control > cyclin-dependent regulation > cyclin activities
